Mycolic acid biosynthesis - Kordia sp. SMS9
KEGG pathway kos00074
Organism: Kordia sp. SMS9 (Prokaryotes > Bacteria > Bacteroidota > Kordia)
Derived from the reference map by orthology, which does not show that the pathway is active here.
Class: Metabolism > Lipid metabolism

Reactions:
Malonyl-CoA + Acyl-carrier protein => Malonyl-[acyl-carrier protein]. Malonyl-CoA + Acyl-carrier protein <=> CoA + Malonyl-[acyl-carrier protein] (R01626, EC 2.3.1.39). Catalysed by [acyl-carrier-protein] S-malonyltransferase: fabD (KORDIASMS9_01924).

Other genes on the map:
acpP (KORDIASMS9_00994): acyl carrier protein AcpP [K02078]
desA1 (KORDIASMS9_00959): putative acyl-[acyl-carrier-protein] desaturase DesA1 [K03921; EC 1.14.19.2, 1.14.19.11, 1.14.19.26]
